Fatty acid biosynthesis - Salinarchaeum sp. Harcht-Bsk1
KEGG pathway sali00061
Organism: Salinarchaeum sp. Harcht-Bsk1 (Prokaryotes > Archaea > Methanobacteriota > Salinarchaeum)
Projected from a reference pathway through KEGG orthologs, so not all of it need apply to this organism.
Class: Metabolism > Lipid metabolism

Reactions
Acetoacetyl-[acp] <=> (3R)-3-Hydroxybutanoyl-[acyl-carrier protein]. (3R)-3-Hydroxybutanoyl-[acyl-carrier protein] + NADP+ <=> Acetoacetyl-[acp] + NADPH + H+ (R04533, EC 1.1.1.100). Catalysed by 3-oxoacyl-[acyl-carrier protein] reductase: L593_00970, L593_01715, L593_08605, L593_09670.
3-Oxohexanoyl-[acp] <=> (3R)-3-Hydroxyhexanoyl-[acyl-carrier protein]. (3R)-3-Hydroxyhexanoyl-[acyl-carrier protein] + NADP+ <=> 3-Oxohexanoyl-[acp] + NADPH + H+ (R04953, EC 1.1.1.100). Catalysed by 3-oxoacyl-[acyl-carrier protein] reductase: L593_00970, L593_01715, L593_08605, L593_09670.
3-Oxooctanoyl-[acp] <=> (3R)-3-Hydroxyoctanoyl-[acyl-carrier protein]. (3R)-3-Hydroxyoctanoyl-[acyl-carrier protein] + NADP+ <=> 3-Oxooctanoyl-[acp] + NADPH + H+ (R04536, EC 1.1.1.100). Catalysed by 3-oxoacyl-[acyl-carrier protein] reductase: L593_00970, L593_01715, L593_08605, L593_09670.
3-Oxodecanoyl-[acp] <=> (3R)-3-Hydroxydecanoyl-[acyl-carrier protein]. (3R)-3-Hydroxydecanoyl-[acyl-carrier protein] + NADP+ <=> 3-Oxodecanoyl-[acp] + NADPH (R04534, EC 1.1.1.100). Catalysed by 3-oxoacyl-[acyl-carrier protein] reductase: L593_00970, L593_01715, L593_08605, L593_09670.
3-Oxododecanoyl-[acp] <=> (3R)-3-Hydroxydodecanoyl-[acyl-carrier protein]. (3R)-3-Hydroxydodecanoyl-[acyl-carrier protein] + NADP+ <=> 3-Oxododecanoyl-[acp] + NADPH + H+ (R04964, EC 1.1.1.100). Catalysed by 3-oxoacyl-[acyl-carrier protein] reductase: L593_00970, L593_01715, L593_08605, L593_09670.
3-Oxotetradecanoyl-[acp] <=> (3R)-3-Hydroxytetradecanoyl-[acyl-carrier protein]. (3R)-3-Hydroxytetradecanoyl-[acyl-carrier protein] + NADP+ <=> 3-Oxotetradecanoyl-[acp] + NADPH + H+ (R04566, EC 1.1.1.100). Catalysed by 3-oxoacyl-[acyl-carrier protein] reductase: L593_00970, L593_01715, L593_08605, L593_09670.
3-Oxohexadecanoyl-[acp] <=> (3R)-3-Hydroxypalmitoyl-[acyl-carrier protein]. (3R)-3-Hydroxypalmitoyl-[acyl-carrier protein] + NADP+ <=> 3-Oxohexadecanoyl-[acp] + NADPH + H+ (R04543, EC 1.1.1.100). Catalysed by 3-oxoacyl-[acyl-carrier protein] reductase: L593_00970, L593_01715, L593_08605, L593_09670.
Acetyl-CoA <=> Malonyl-CoA. ATP + Acetyl-CoA + HCO3- <=> ADP + Orthophosphate + Malonyl-CoA (R00742, EC 6.4.1.2). Catalysed by acetyl-CoA/propionyl-CoA/long-chain acyl-CoA carboxylase, biotin carboxylase, biotin carboxyl carrier protein: L593_09100.
Acetyl-CoA + Malonyl-[acyl-carrier protein] => Acetoacetyl-[acp]. Acetyl-CoA + Malonyl-[acyl-carrier protein] <=> Acetoacetyl-[acp] + CoA + CO2 (R10707, EC 2.3.1.180). Catalysed by 3-oxoacyl-[acyl-carrier-protein] synthase III: L593_06715.
Hexadecanoic acid => Palmitoyl-CoA. ATP + Hexadecanoic acid + CoA <=> AMP + Palmitoyl-CoA + Diphosphate (R01280, EC 6.2.1.3). Catalysed by long-chain-fatty-acid---CoA ligase: L593_10655, L593_14490.
3-Oxoacyl-[acyl-carrier protein] <=> (3R)-3-Hydroxyacyl-[acyl-carrier protein]. (3R)-3-Hydroxyacyl-[acyl-carrier protein] + NADP+ <=> 3-Oxoacyl-[acyl-carrier protein] + NADPH + H+ (R02767, EC 1.1.1.100). Catalysed by 3-oxoacyl-[acyl-carrier protein] reductase: L593_00970, L593_01715, L593_08605, L593_09670.
3-Oxostearoyl-[acp] <=> (3R)-3-Hydroxyoctadecanoyl-[acyl-carrier protein]. 3-Oxostearoyl-[acp] + NADPH + H+ <=> (3R)-3-Hydroxyoctadecanoyl-[acyl-carrier protein] + NADP+ (R07763, EC 1.1.1.100). Catalysed by 3-oxoacyl-[acyl-carrier protein] reductase: L593_00970, L593_01715, L593_08605, L593_09670.
Long-chain fatty acid => Long-chain acyl-CoA. ATP + Long-chain fatty acid + CoA <=> AMP + Diphosphate + Long-chain acyl-CoA (R00390, EC 6.2.1.3). Catalysed by long-chain-fatty-acid---CoA ligase: L593_10655, L593_14490.

Modules complete in this genome
beta-Oxidation, acyl-CoA synthesis (M00086)
